MapMan bin: Protein biosynthesis > ribosome biogenesis > small ribosomal subunit (SSU) > SSU processome > pre-40S ribosomal subunit nuclear assembly > UtpA module > assembly factor (SWA1)
Species: Miscanthus sinensis
Database: MapMan bin assignment (PLAZA 5.0)
Identifier: 17.1.3.2.1.2.3
Parent bin: Protein biosynthesis > ribosome biogenesis > small ribosomal subunit (SSU) > SSU processome > pre-40S ribosomal subunit nuclear assembly > UtpA module

Genes assigned to this bin (2):
- MisinT275700
- MisinT344200
